Amino acid metabolism > amino acid degradation > arginine > arginase
Beta vulgaris subsp. vulgaris, MapMan bin assignment (MapMan store resource 534)

Identifier: 4.6.1.1
Parent bin: Amino acid metabolism > amino acid degradation > arginine

Genes assigned to this bin (1):
- bv1_018930_weef
